LPS core biosynthesis in Roseateles oligotrophus

Class: Bacterial outer membrane biogenesis. Proteins placed by automatic annotation (unreviewed entries).

Member: lipid IVA 3-deoxy-D-manno-octulosonic acid transferase (EC 2.4.99.12). Genes: HNP55_000062 (A0A840L831)
  lipid IVA (E. coli) + CMP-3-deoxy-beta-D-manno-octulosonate = alpha-Kdo-(2->6)-lipid IVA (E. coli) + CMP + H(+) [RHEA:28066]
